# trim21
Organism: Xenopus tropicalis

Receptors in cell-cell communication lists:
- peli2: listed by ConnectomeDB2025; inferred from the human pair; PMID 36399563